One subsystem of AGORA2 Corynebacterium bouchesdurhonense DSM 100846, a genome-scale metabolic model of Corynebacterium bouchesdurhonense DSM 100846, version 2.01: 8 reactions and 7 genes.

- L-Glutamate 1-semialdehyde ⇌ 5-Amino-4-oxopentanoate in the cytosol. glutamate-1-semialdehyde aminotransferase (EC 5.4.3.8), encoded by BN4252_RS08345. MetaNetX MNXR2422.
- 2 5-Amino-4-oxopentanoate → 2 H2O + H+ + Porphobilinogen in the cytosol. Porphobilinogen Synthase (EC 4.2.1.24), encoded by BN4252_RS08295. Rhea 24067; KEGG R00036; MetaNetX MNXR103095.
- H2O + 4 Porphobilinogen → Hydroxymethylbilane + 4 Ammonium in the cytosol. Hydroxymethylbilane Synthase (EC 2.5.1.61, 4.3.1.8), encoded by BN4252_RS08285. Rhea 13188; KEGG R00084; MetaNetX MNXR100658.
- Hydroxymethylbilane → H2O + Uroporphyrinogen III in the cytosol. Uroporphyrinogen-Iii Synthase (EC 4.2.1.75), encoded by BN4252_RS08290. KEGG R03165; MetaNetX MNXR105139.
- 4 H+ + Uroporphyrinogen III → 4 CO2 + Coproporphyrinogen III in the cytosol. Uroporphyrinogen Decarboxylase (Uroporphyrinogen Iii) (EC 4.1.1.37), encoded by BN4252_RS08315. KEGG R03197; MetaNetX MNXR105140.
- Farnesyl diphosphate + H2O + Protoheme → Heme O + Diphosphate in the cytosol. Heme O synthase (EC 2.5.1.-), encoded by BN4252_RS03040. MetaNetX MNXR83103.
- 3 O2 + 2 Protoporphyrinogen IX → 6 H2O + 2 Protoporphyrin in the cytosol. protoporphyrin hydrolase (EC 1.3.3.4), encoded by BN4252_RS08320. MetaNetX MNXR69777.
- UroporphyrinogenI + 4 H+ → 4 CO2 + Coproporphyrinogen I in the cytosol. uroporphyrinogen decarboxylase (uroporphyrinogen I) (EC 4.1.1.37), encoded by BN4252_RS08315. MetaNetX MNXR5289.

Genes: BN4252_RS08345, BN4252_RS03040, BN4252_RS08285, BN4252_RS08295, BN4252_RS08320, BN4252_RS08290, BN4252_RS08315

Subsystem: Heme synthesis